Phospholipid biosynthesis in Yersinia enterocolitica sub enterocolitica 8081

Genome GCF_000009345.1 (Gammaproteobacteria); 8 of 8 orthologous groups present.

- PlsB, Glycerol-3-phosphate O-acyltransferase (COG2937; EC 2.3.1.15): YE_RS19330 (WP_005174551.1, 822 aa)
- PlsC, 1-acyl-sn-glycerol-3-phosphate acyltransferase (COG0204; EC 2.3.1.51): YE_RS04570 (WP_042661322.1, 271 aa), YE_RS16680 (WP_011816988.1, 718 aa), YE_RS18340 (WP_005174094.1, 243 aa)
- CdsA, CDP-diglyceride synthetase (COG0575; EC 2.7.7.41): YE_RS16435 (WP_005173216.1, 282 aa)
- Cls, Phosphatidylserine/phosphatidylglycerophosphate/cardiolipin synthase (COG1502; EC 2.7.8.8): YE_RS11170 (WP_011816416.1, 486 aa), YE_RS16265 (WP_032902509.1, 451 aa), YE_RS21505 (WP_223300590.1, 149 aa)
- Psd, Phosphatidylserine decarboxylase (COG0688; EC 4.1.1.65): YE_RS01920 (WP_005175537.1, 293 aa)
- PgsA, Phosphatidylglycerophosphate synthase (COG0558; EC 2.7.8.5): YE_RS09205 (WP_005170287.1, 182 aa)
- PgpA, Phosphatidylglycerophosphatase A (COG1267; EC 3.1.3.27): YE_RS15825 (WP_011816908.1, 165 aa)
- PgpB, Membrane-associated phospholipid phosphatase (COG0671; EC 3.1.3.27): YE_RS07485 (WP_165442616.1, 201 aa), YE_RS09875 (WP_011816261.1, 253 aa)
